L-histidine biosynthesis in Richelia intracellularis HH01

Class: Amino-acid biosynthesis. Proteins placed by automatic annotation (unreviewed entries).

Sub-pathway: L-histidine from 5-phospho-alpha-D-ribose 1-diphosphate
Step 1 of 9: ATP phosphoribosyltransferase (EC 2.4.2.17). Genes: hisG (RINTHH_22200, M1X3D3)
  1-(5-phospho-beta-D-ribosyl)-ATP + diphosphate = 5-phospho-alpha-D-ribose 1-diphosphate + ATP [RHEA:18473]
Step 3 of 9: phosphoribosyl-AMP cyclohydrolase (EC 3.5.4.19); phosphoribosyl-ATP diphosphatase (EC 3.6.1.31). Genes: hisI (RINTHH_14390, M1WSR3)
  1-(5-phospho-beta-D-ribosyl)-5'-AMP + H2O = 1-(5-phospho-beta-D-ribosyl)-5-[(5-phospho-beta-D-ribosylamino)methylideneamino]imidazole-4-carboxamide [RHEA:20049]
  1-(5-phospho-beta-D-ribosyl)-ATP + H2O = 1-(5-phospho-beta-D-ribosyl)-5'-AMP + diphosphate + H(+) [RHEA:22828]
Step 4 of 9: 1-(5-phosphoribosyl)-5-[(5-phosphoribosylamino)methylideneamino]imidazole-4-carboxamide isomerase (EC 5.3.1.16). Genes: hisA (RINTHH_16630, M1X104)
  1-(5-phospho-beta-D-ribosyl)-5-[(5-phospho-beta-D-ribosylamino)methylideneamino]imidazole-4-carboxamide = 5-[(5-phospho-1-deoxy-D-ribulos-1-ylimino)methylamino]-1-(5-phospho-beta-D-ribosyl)imidazole-4-carboxamide [RHEA:15469]
Step 5 of 9: imidazole glycerol-phosphate synthase (EC 4.3.2.10). Genes: RINTHH_4190 (M1WQT9)
  5-[(5-phospho-1-deoxy-D-ribulos-1-ylimino)methylamino]-1-(5-phospho-beta-D-ribosyl)imidazole-4-carboxamide + L-glutamine = D-erythro-1-(imidazol-4-yl)glycerol 3-phosphate + 5-amino-1-(5-phospho-beta-D-ribosyl)imidazole-4-carboxamide + L-glutamate + H(+) [RHEA:24793]
Step 5 of 9: imidazole glycerol-phosphate synthase (EC 4.3.2.10); glutaminase (EC 3.5.1.2). Genes: hisH (RINTHH_14720, M1WZI9)
  5-[(5-phospho-1-deoxy-D-ribulos-1-ylimino)methylamino]-1-(5-phospho-beta-D-ribosyl)imidazole-4-carboxamide + L-glutamine = D-erythro-1-(imidazol-4-yl)glycerol 3-phosphate + 5-amino-1-(5-phospho-beta-D-ribosyl)imidazole-4-carboxamide + L-glutamate + H(+) [RHEA:24793]
  L-glutamine + H2O = L-glutamate + NH4(+) [RHEA:15889]
Step 6 of 9: imidazoleglycerol-phosphate dehydratase (EC 4.2.1.19). Genes: hisB (RINTHH_12170, M1WZ87)
  D-erythro-1-(imidazol-4-yl)glycerol 3-phosphate = 3-(imidazol-4-yl)-2-oxopropyl phosphate + H2O [RHEA:11040]
Step 7 of 9: histidinol-phosphate transaminase (EC 2.6.1.9). Genes: hisC (RINTHH_17870, M1WZV8)
  L-histidinol phosphate + 2-oxoglutarate = 3-(imidazol-4-yl)-2-oxopropyl phosphate + L-glutamate [RHEA:23744]
Step 9 of 9: histidinol dehydrogenase (EC 1.1.1.23). Genes: hisD (RINTHH_16010, M1X608)
  L-histidinol + 2 NAD(+) + H2O = L-histidine + 2 NADH + 3 H(+) [RHEA:20641]

Not placed at a step:
Other members. Genes: hisZ (RINTHH_5930, M1WZF3)
